Adaptive Immune System

Organism: Danio rerio
Source: Reactome R-DRE-1280218; GO: adaptive immune response (GO:0002250)

Inferred computationally, by protein orthology, from the curated human pathway; names of forms and residue numbers follow that pathway's proteins.

Part of: Immune System
Sub-pathways:
- B Cell Activation
- Class I MHC mediated antigen processing & presentation
- Costimulation by the CD28 family
- Immunoregulatory interactions between a Lymphoid and a non-Lymphoid cell
- TCR signaling
- MHC class II antigen presentation
- Rap1 signalling

PMID: 21682741, 16551257, 11861602

Participating genes (sub-pathways included) (454): 6591, A0A0N4SUD2, A0A0R4IAT9, A0A0R4IAZ9, A0A0R4ICS1, A0A0R4IN79, A0A0R4IQ14, A0A0R4ISW2, A0A0R4IUS5, A0A0R4IZK4, A0A1D5NS95, A0A2I4KBP1, A0A2R8Q8R8, A0A2R8QBK0, A0A8M1PRY0, A0A8M2BJJ8, A0A8M3AS66, A0A8M3AW15, A0A8N7T7L4, A3QJU6, A4JYR3, A8E7N8, E7EYF3, E7EZ90, E7EZZ1, E7F3U1, E7F6D0, E7F700, E7F715, E7FA09, E7FBZ8, E7FE07, E7FEU4, E9QDH7, F1Q742, F1Q8M7, F1Q9R3, F1QIR0, F1QKS4, F1QLD8, F1QNN0, F1QVI4, F1R0K2, F1R3L9, F6NYV8, F6P529, F6PCI7, LOC100002706, LOC101886608, LOC103910452, Q95HJ4, R4GE15, adrm1, akt2, akt3b, anapc1, anapc10, anapc11, anapc13, anapc2, anapc7, ap1g2, ap1m1, ap1s1, arel1, arf1, arih2, asb1, asb11, asb12b, asb13b, asb3, asb5b, asb8, b2m, b2ml, bckdhbl, blmh, btbd2a, btbd2b, btbd6b, btr02, btr04, calr, ccnd1, ccnf, cd226, cd34, cd36, cd40, cd74a, cdc16, cdc20, cdc23, cdc26, cdc27, cdc34a, cdc34b, cdk4, chuk, clta, csk, ctsa, ctsba, ctsc, ctsd, ctsf, ctsh, ctsk, ctss2.1, cul1a, cul2, cul3b, cul5a, cxadr, cyba, cybb, dapp1, derl1, derl2, derl3, det1, dnm2b, dtx3la, eed, eloca, erap1a, erlec1, erlin1, ezh2, fbxl14b, fbxl15, fbxl16, fbxl19, fbxl20, fbxl3a, fbxl3l, fbxl4, fbxl5, fbxl7, fbxl8, fbxo10, fbxo11a, fbxo2, fbxo22, fbxo30a, fbxo32, fbxo40.1, fbxo40.2, fbxo41, fbxo44.1, fbxo44.3, fbxo44.7, fbxo6.3, fbxo7, fbxo9, fbxw2, fbxw4, fbxw5, fkbp1aa, fkbp1ab, fkbp1b, fynb, fzr1a, grap2a, h2af1al, h2ax, h2ax1, h2az2a, h2az2b, hace1, hectd2, hectd3, herc3, hist1h2a10, hist1h2a3, hist1h2a4, hist1h2a6, hist2h2l, hist2h3ca1, hrasb, hspa5, ifi30a, igsf3l, ikbkb, ikbkg, itchb, itgav, itgb1a, itgb5, itk, kbtbd13b, kbtbd8, kctd6b, kctd7, keap1b, klhl11, klhl13, klhl2, klhl20, klhl21, klhl3, klhl41b, klhl5, kras, lck, lgmn, lmo7b, lonrf1, lrrc41, lrsam1, ltn1, map3k14a, mapkap1, mgrn1b, mhc1laa, mhc1lda, mhc1lga, mhc1lja, mhc1lla, mhc1uba, mhc1uma, mhc1zba, mhc1zca, mhc1zda, mhc1zea, mhc1zfa, mhc2d4b, mhc2d8.35a1, mhc2d8.35b2, mhc2d8.46a, mhc2daa, mhc2dgb, mhc2dhb, mib2, mkrn1, mlst8, mpzl2b, mrc1a, mrc2, mtor, mylipa, ncf1, ncf2, ncf4, nck1b, nfkbiab, nfkbib, nfkbie, nras, os9, pafah1b1a, pak2a, pdia7, pdia8, pdpk1b, pik3ca, pik3cb, pik3cd, pik3r1, pik3r2, pik3r3a, plcg1, prkacab, prkacba, prkcbb, prkn, prr5a, psma1, psma2a, psma2b, psma3, psma4, psma5, psma6a, psmb1, psmb10, psmb13a, psmb2, psmb3, psmb5, psmb6, psmb8a, psmb9a, psmc1a, psmc2, psmc3, psmc4, psmc5, psmc6, psmd1, psmd11b, psmd12, psmd13, psmd14, psmd3, psmd6, psmd7, psmd8, psme1, psme2, ptenb, ptpn22, rac1a, raf1a, rap1ab, rap1b, rap1gap2b, rap1gapa, rasgrp3, rbbp4, rbbp6, rbbp7, rbx1, rchy1, rel, rlim, rnf114, rnf115a, rnf126, rnf14, rnf144b, rnf182, rnf185, rnf19a, rnf19b, rnf213a, rnf217, rnf25, rnf41, rnf7, rps27a, sar1b, sec13, sec23a, sec24d, sec31a, sel1l, selp, sh3rf1, si:busm1-194e12.8, si:cabz01036022.1, si:ch1073-153i20.5, si:ch1073-159d7.11, si:ch1073-159d7.2, si:ch211-113a14.25, si:ch211-125e6.13, si:ch211-132g1.4, si:ch211-188c16.1, si:ch211-264f5.2, si:ch211-59o9.10, si:ch211-66e2.3, si:ch211-66e2.5, si:ch211-74m13.1, si:ch73-208g10.1, si:dkey-1h24.6, si:dkey-23a13.22, si:dkey-261m9.19, si:dkey-261m9.6, si:dkey-3h3.3, si:dkey-52p2.5, si:rp71-68n21.9, siah1, siah2l, sipa1l2b, skp1, smurf1, smurf2, snap23.1, socs1a, socs3b, spop, spsb1, spsb4a, spsb4b, suz12b, tap1, tap2a, tnfsf10, tnfsf10l4, tpp2, traip, trib3, trim108, trim109, trim36, trim47, trim54, trim55a, trim63b, trim71, trip12, trpc1, uba1, uba3, uba5, uba52, uba6, ubc, ube2a, ube2b, ube2d1b, ube2d2, ube2d4, ube2e2, ube2e3, ube2f, ube2g1a, ube2g2, ube2h, ube2j1, ube2j2, ube2ka, ube2l3a, ube2l3b, ube2m, ube2na, ube2nb, ube2q2, ube2r2, ube2s, ube2v1, ube2v2, ube2wb, ube2z, ube3a, ube3b, ube3c, ube3d, ube4a, ubox5, ufl1, unkl, vamp3, vamp8, vcp, vhl, wsb1, ywhaba, ywhabb, ywhag1, ywhag2, zbtb16b, zgc:123107, zgc:154125, zgc:161973, zgc:162858, zgc:173585, zgc:173587, zgc:194989, zmp:0000001006, zmp:0000001138, znrf1, znrf2b